DNA replication in Gordonia humi

Class: Genetic information processing. Proteins placed by automatic annotation (unreviewed entries).

Member: ribonucleoside-diphosphate reductase (EC 1.17.4.1). Genes: BKA16_003817 (A0A840EW93), BKA16_003755 (A0A840F3Y8)
  a 2'-deoxyribonucleoside 5'-diphosphate + [thioredoxin]-disulfide + H2O = a ribonucleoside 5'-diphosphate + [thioredoxin]-dithiol [RHEA:23252]
